Organism: Cucumis sativus L.
Source: MapMan bin assignment (PLAZA 5.0)

Genes assigned to this bin (1):
- CsaV3_3G021150

MapMan bin: Protein translocation > nucleus > nucleocytoplasmic transport > cargo receptor activities > import karyopherin (KA120)
Identifier: 23.5.1.2.7
Parent bin: Protein translocation > nucleus > nucleocytoplasmic transport > cargo receptor activities
